Target: Polr2g
Organism: Rattus norvegicus (translated from human by orthology)
Evidence: text mining, prediction, high-throughput screens or automatic expansion of pathway diagrams; not curated as such by hand
Identifier: A0A8I6GKH4

Text-mined or predicted regulation:
1. Transcription factors without a cited paper, each regulates transcription of Polr2g: A0A8I5ZMQ8, Egr1, Ets1, Spi1, Tfap2c [PAZAR, DoRothEA confidence D]; Fli1 [RegNetwork, TRED, DoRothEA confidence D]